Fatty acid beta-oxidation in Candidatus Planktophila vernalis

Class: Lipid metabolism. Proteins placed by automatic annotation (unreviewed entries).

Member: 3-hydroxyacyl-CoA dehydrogenase (EC 1.1.1.35). Genes: A7sIIA15_02900 (A0A249KT27)
  a (3S)-3-hydroxyacyl-CoA + NAD(+) = a 3-oxoacyl-CoA + NADH + H(+) [RHEA:22432]
